L-arginine biosynthesis in Enemella dayhoffiae

Class: Amino-acid biosynthesis. Proteins placed by automatic annotation (unreviewed entries).

Sub-pathway: N(2)-acetyl-L-ornithine from L-glutamate
Step 1 of 4: amino-acid N-acetyltransferase (EC 2.3.1.1); glutamate N-acetyltransferase (EC 2.3.1.35). Genes: argJ (CGZ93_09495, A0A255H387)
  L-glutamate + acetyl-CoA = N-acetyl-L-glutamate + CoA + H(+) [RHEA:24292]
  N(2)-acetyl-L-ornithine + L-glutamate = N-acetyl-L-glutamate + L-ornithine [RHEA:15349]
Step 2 of 4: acetylglutamate kinase (EC 2.7.2.8). Genes: argB (CGZ93_09490, A0A255H396)
  N-acetyl-L-glutamate + ATP = N-acetyl-L-glutamyl 5-phosphate + ADP [RHEA:14629]
Step 3 of 4: N-acetyl-gamma-glutamyl-phosphate reductase (EC 1.2.1.38). Genes: argC (CGZ93_09500, A0A255H373)
  N-acetyl-L-glutamate 5-semialdehyde + phosphate + NADP(+) = N-acetyl-L-glutamyl 5-phosphate + NADPH + H(+) [RHEA:21588]
Step 4 of 4: acetylornithine transaminase (EC 2.6.1.11). Genes: argD (CGZ93_09485, A0A255H2T7)
  N(2)-acetyl-L-ornithine + 2-oxoglutarate = N-acetyl-L-glutamate 5-semialdehyde + L-glutamate [RHEA:18049]

Sub-pathway: carbamoyl phosphate from bicarbonate
Step 1 of 1: carbamoyl-phosphate synthase (glutamine-hydrolyzing) (EC 6.3.5.5). Genes: carA (CGZ93_04020, A0A255H920)
  hydrogencarbonate + L-glutamine + 2 ATP + H2O = carbamoyl phosphate + L-glutamate + 2 ADP + phosphate + 2 H(+) [RHEA:18633]
  L-glutamine + H2O = L-glutamate + NH4(+) [RHEA:15889]
Step 1 of 1: carbamoyl-phosphate synthase (glutamine-hydrolyzing) (EC 6.3.5.5); carbamoyl-phosphate synthase (ammonia) (EC 6.3.4.16). Genes: carB (CGZ93_04015, A0A255H9N6)
  hydrogencarbonate + L-glutamine + 2 ATP + H2O = carbamoyl phosphate + L-glutamate + 2 ADP + phosphate + 2 H(+) [RHEA:18633]
  hydrogencarbonate + NH4(+) + 2 ATP = carbamoyl phosphate + 2 ADP + phosphate + 2 H(+) [RHEA:18029]

Sub-pathway: L-arginine from L-ornithine and carbamoyl phosphate
Step 2 of 3: argininosuccinate synthase (EC 6.3.4.5). Genes: argG (CGZ93_16690, A0A255GNQ0)
  L-citrulline + L-aspartate + ATP = 2-(N(omega)-L-arginino)succinate + AMP + diphosphate + H(+) [RHEA:10932]
Step 3 of 3: argininosuccinate lyase (EC 4.3.2.1). Genes: argH (CGZ93_09470, A0A255H339)
  2-(N(omega)-L-arginino)succinate = fumarate + L-arginine [RHEA:24020]

Not placed at a step:
Other members. Genes: argR (CGZ93_09475, A0A255H478)
